N(7)-methylguanine-tRNA biosynthesis in Rufibacter immobilis

Class: tRNA modification. Proteins placed by automatic annotation (unreviewed entries).

Member: tRNA (guanine(46)-N(7))-methyltransferase (EC 2.1.1.33). Genes: trmB (EFA69_16420, A0A3M9MQB1)
  guanosine(46) in tRNA + S-adenosyl-L-methionine = N(7)-methylguanosine(46) in tRNA + S-adenosyl-L-homocysteine [RHEA:42708]
